Organism: Segatella copri DSM 18205. Proteins placed by automatic annotation (unreviewed entries).

Member: 3-deoxy-8-phosphooctulonate synthase (EC 2.5.1.55). Genes: kdsA (PREVCOP_03649, D1P8Z2)
  D-arabinose 5-phosphate + phosphoenolpyruvate + H2O = 3-deoxy-alpha-D-manno-2-octulosonate-8-phosphate + phosphate [RHEA:14053]

Pathway: lipopolysaccharide biosynthesis (bacterial outer membrane biogenesis) in Segatella copri DSM 18205.
